Photosynthesis > calvin cycle > glyceraldehyde 3-phosphate dehydrogenase
Malus domestica, MapMan bin assignment (PLAZA 5.0)

Identifier: 1.2.3
Parent bin: Photosynthesis > calvin cycle

Genes assigned to this bin (3):
- MD06G1006500
- MD09G1000800
- MD17G1003500
